Organism: Domibacillus DTU 2020 1001157 1 SI ALB TIR 016, genome GCF_032341995.1 (Bacilli); 8 of 8 orthologous groups of one pathway present.

- Zwf, Glucose-6-phosphate dehydrogenase (COG0364; EC 1.1.1.49): RRU94_RS05950 (WP_315691952.1, 491 aa), RRU94_RS14815 (WP_315695267.1, 499 aa)
- Pgl, 6-phosphogluconolactonase (COG0363; EC 3.1.1.31): RRU94_RS17320 (WP_315692109.1, 247 aa)
- Gnd, 6-phosphogluconate dehydrogenase (COG0362; EC 1.1.1.44): RRU94_RS10070 (WP_315694073.1, 471 aa)
- Rpe, Ribulose-5-phosphate 3-epimerase (COG0036; EC 5.1.3.1): RRU94_RS02355 (WP_315691642.1, 219 aa), RRU94_RS03935 (WP_315691882.1, 229 aa), RRU94_RS19830 (WP_315692567.1, 219 aa)
- RpiA, Ribose 5-phosphate isomerase A (COG0120; EC 5.3.1.6): RRU94_RS23990 (WP_315693354.1, 227 aa)
- RpiB, Ribose 5-phosphate isomerase B (COG0698; EC 5.3.1.6): RRU94_RS01480 (WP_315691492.1, 149 aa), RRU94_RS02330 (WP_242237410.1, 146 aa), RRU94_RS04130 (WP_315690482.1, 152 aa), RRU94_RS06450 (WP_315690965.1, 147 aa), RRU94_RS09875 (WP_242232755.1, 149 aa)
- TktA, Transketolase (COG0021; EC 2.2.1.1): RRU94_RS01490 (WP_315691494.1, 672 aa), RRU94_RS18045 (WP_315692222.1, 667 aa)
- TalB, Transaldolase (COG0176; EC 2.2.1.2): RRU94_RS01485 (WP_315691493.1, 217 aa), RRU94_RS07390 (WP_315691125.1, 227 aa), RRU94_RS09810 (WP_251271572.1, 215 aa)

Pathway or system: Pentose phosphate pathway.
